# RNA processing > pre-mRNA splicing > spliceosome-associated non-snRNP MOS4-associated complex (MAC) > associated components > component CRN/MAC10

Organism: Anthoceros agrestis
Source: MapMan bin assignment (PLAZA 5.0)

Genes assigned to this bin (2):
- AagrBONN_evm.TU.Sc2ySwM_344.584
- AagrBONN_evm.TU.Sc2ySwM_362.2720

Identifier: 16.2.5.2.6
Parent bin: RNA processing > pre-mRNA splicing > spliceosome-associated non-snRNP MOS4-associated complex (MAC) > associated components
